KDO(2)-lipid A biosynthesis in Candidatus Propionivibrio aalborgensis

Class: Glycolipid biosynthesis. Proteins placed by automatic annotation (unreviewed entries).

Other members. Genes: acpP (PROAA_600010, A0A1A8Y0V8)
